Organism: Salvia bowleyana
Source: MapMan bin assignment (PLAZA 5.0)

Genes assigned to this bin (3):
- SalBow1G3835
- SalBow8G4474
- SalBow8G2269

MapMan bin: Protein biosynthesis > ribosome biogenesis > large ribosomal subunit (LSU) > LSU processome > pre-60S ribosomal subunit nuclear assembly > assembly factor (SMO4)
Identifier: 17.1.2.2.1.8
Parent bin: Protein biosynthesis > ribosome biogenesis > large ribosomal subunit (LSU) > LSU processome > pre-60S ribosomal subunit nuclear assembly
